Organism: Cenchrus purpureus
Source: MapMan bin assignment (PLAZA 5.0)

Catalytic subunit alpha (6):
GWHGAORA055610 GWHGAORA044681 GWHGAORA038634 GWHGAORA027188 GWHGAORA031741 GWHGAORA003674

Regulatory subunit beta (12):
GWHGAORA004137, GWHGAORA004164, GWHGAORA027342, GWHGAORA063381, GWHGAORA055728, GWHGAORA003388, GWHGAORA038370, GWHGAORA053101, GWHGAORA038346, GWHGAORA050012, GWHGAORA055772, GWHGAORA005802

Regulatory subunit gamma (9):
GWHGAORA023291, GWHGAORA030402, GWHGAORA030427, GWHGAORA032310, GWHGAORA032575, GWHGAORA043782, GWHGAORA045983, GWHGAORA046005, GWHGAORA061405

Regulatory subunit betagamma (6):
GWHGAORA020625, GWHGAORA061522, GWHGAORA023193, GWHGAORA050143, GWHGAORA064349, GWHGAORA050192

MapMan bin: Protein modification > phosphorylation > CAMK protein kinase superfamily > SNF1-related SnRK1 kinase complex
Identifier: 18.4.5.1
Parent bin: Protein modification > phosphorylation > CAMK protein kinase superfamily
Child terms with annotated genes: Protein modification > phosphorylation > CAMK protein kinase superfamily > SNF1-related SnRK1 kinase complex > catalytic subunit alpha (6); Protein modification > phosphorylation > CAMK protein kinase superfamily > SNF1-related SnRK1 kinase complex > regulatory subunit beta (12); Protein modification > phosphorylation > CAMK protein kinase superfamily > SNF1-related SnRK1 kinase complex > regulatory subunit gamma (9); Protein modification > phosphorylation > CAMK protein kinase superfamily > SNF1-related SnRK1 kinase complex > regulatory subunit betagamma (6)
